Malonyl-CoA biosynthesis in Pseudohaemophilus paraphrohaemolyticus

Class: Lipid metabolism. Proteins placed by automatic annotation (unreviewed entries).

Sub-pathway: malonyl-CoA from acetyl-CoA
Step 1 of 1: biotin carboxylase (EC 6.3.4.14). Genes: accC (DPV92_04655, A0A369ZNV5)
  N(6)-biotinyl-L-lysyl-[protein] + hydrogencarbonate + ATP = N(6)-carboxybiotinyl-L-lysyl-[protein] + ADP + phosphate + H(+) [RHEA:13501]
Step 1 of 1: acetyl-CoA carboxytransferase (EC 2.1.3.15). Genes: accA (DPV92_09010, A0A369ZLV2), accD (DPV92_00410, A0A369ZQ15)
  N(6)-carboxybiotinyl-L-lysyl-[protein] + acetyl-CoA = N(6)-biotinyl-L-lysyl-[protein] + malonyl-CoA [RHEA:54728]
